Glycine and Serine Metabolism in Rhodococcus defluvii Ca11
Subsystem of EMBL GEMs Rhodococcus defluvii Ca11, a genome-scale metabolic model of Rhodococcus defluvii Ca11. It holds 8 reactions and 8 genes.
The model file names no subsystems; reactions are grouped by the subsystem or pathway that their identifiers have in BiGG, VMH, KEGG or MetaCyc, so a group may be only a fragment of its pathway.

reaction | equation | compartment | EC | gene rule | PMID
DSERDHr: D-serine dehydrogenase | NADP+ + D-Serine ⇌ 2-Aminomalonate semialdehyde + H+ + NADPH | cytosol | - | WP_031939533.1 | -
LSERDHr: L-serine dehydrogenase | NADP+ + L-Serine ⇌ 2-Aminomalonate semialdehyde + H+ + NADPH | cytosol | 1.1.1.276 | WP_031939533.1 | -
GLYCK2: Glycerate kinase | ATP + (R)-Glycerate → D-Glycerate 2-phosphate + ADP + H+ | cytosol | 2.7.1.31 | - | -
PGCD: Phosphoglycerate dehydrogenase | 3-Phospho-D-glycerate + NAD+ → 3-Phosphohydroxypyruvate + H+ + NADH | cytosol | 1.1.1.95 | WP_031938959.1 | -
PSERT: Phosphoserine transaminase | 3-Phosphohydroxypyruvate + L-Glutamate → 2-Oxoglutarate + O-Phospho-L-serine | cytosol | 2.6.1.52 | WP_031938862.1 | -
PSP_L: Phosphoserine phosphatase (L-serine) | H2O + O-Phospho-L-serine → Phosphate + L-Serine | cytosol | 3.1.3.3 | WP_031939002.1 or WP_031940184.1 | -
GHMT2r: Glycine hydroxymethyltransferase, reversible | L-Serine + 5,6,7,8-Tetrahydrofolate ⇌ Glycine + H2O + 5,10-Methylenetetrahydrofolate | cytosol | 2.1.2.1 | WP_031937544.1 | -
THRD: L-threonine dehydrogenase | NAD+ + L-Threonine → L-2-Amino-3-oxobutanoate + H+ + NADH | cytosol | 1.1.1.103 | WP_031938483.1 or WP_031938527.1 | -

Genes: WP_031939533.1, WP_031937544.1, WP_031938959.1, WP_031938862.1, WP_031939002.1, WP_031940184.1, WP_031938483.1, WP_031938527.1